Organism: Lactococcus protaetiae. Proteins placed by automatic annotation (unreviewed entries).

Sub-pathway: UDP from UMP (UMPK route)
Step 1 of 1: UMP kinase (EC 2.7.4.22). Genes: pyrH (FLP15_00610, A0A514Z5T7)
  UMP + ATP = UDP + ADP [RHEA:24400]

Sub-pathway: CTP from UDP
Step 2 of 2: CTP synthase (glutamine hydrolyzing) (EC 6.3.4.2). Genes: pyrG (FLP15_05115, A0A514Z7T3)
  UTP + L-glutamine + ATP + H2O = CTP + L-glutamate + ADP + phosphate + 2 H(+) [RHEA:26426]
  L-glutamine + H2O = L-glutamate + NH4(+) [RHEA:15889]
  UTP + NH4(+) + ATP = CTP + ADP + phosphate + 2 H(+) [RHEA:16597]

Pathway: CTP biosynthesis via de novo pathway (pyrimidine metabolism) in Lactococcus protaetiae.
